Organism: Vallitalea guaymasensis Ra1766G1, genome GCF_018141425.1 (Clostridia); 9 of 11 orthologous groups of one pathway present.

- Cdd, Cytidine deaminase (COG0295; EC 3.5.4.5): HYG85_RS23535 (WP_113674939.1, 126 aa)
  (1) cytidine + H2O + H(+) = uridine + NH4(+). (2) 2'-deoxycytidine + H2O + H(+) = 2'-deoxyuridine + NH4(+)
- SsnA, Cytosine deaminase (COG0402; EC 3.5.4.1): HYG85_RS00565 (WP_212691858.1, 438 aa), HYG85_RS23255 (WP_212691627.1, 421 aa), HYG85_RS23310 (WP_212691637.1, 442 aa)
  cytosine + H2O + H(+) = uracil + NH4(+)
- Upp, Uracil phosphoribosyltransferase (COG0035; EC 2.4.2.9): HYG85_RS14715 (WP_113673593.1, 210 aa)
  UMP + diphosphate = 5-phospho-alpha-D-ribose 1-diphosphate + uracil
- PyrR, Uracil phosphoribosyltransferase (COG2065; EC 2.4.2.9): HYG85_RS22880 (WP_113675050.1, 172 aa)
  UMP + diphosphate = 5-phospho-alpha-D-ribose 1-diphosphate + uracil
- Udk, Uridine kinase (COG0572; EC 2.7.1.48): HYG85_RS00735 (WP_212691880.1, 554 aa), HYG85_RS03890 (WP_212692369.1, 202 aa), HYG85_RS12510 (WP_113673247.1, 205 aa)
  (1) uridine + ATP = UMP + ADP + H(+). (2) cytidine + ATP = CMP + ADP + H(+)
- DeoA, Thymidine phosphorylase (COG0213; EC 2.4.2.4): HYG85_RS23910 (WP_212691727.1, 441 aa)
  thymidine + phosphate = 2-deoxy-alpha-D-ribose 1-phosphate + thymine
- Tdk, Thymidine kinase (COG1435; EC 2.7.1.21): HYG85_RS10360 (WP_212693401.1, 192 aa)
  thymidine + ATP = dTMP + ADP + H(+)
- Udp, Uridine phosphorylase (COG2820; EC 2.4.2.3): HYG85_RS06405 (WP_212692782.1, 254 aa), HYG85_RS10225 (WP_212693378.1, 252 aa), HYG85_RS14885 (WP_212690329.1, 249 aa)
  uridine + phosphate = alpha-D-ribose 1-phosphate + uracil
- URH1, Pyrimidine-specific ribonucleoside hydrolase (COG1957; EC 3.2.2.8): HYG85_RS14860 (WP_212690324.1, 310 aa), HYG85_RS14865 (WP_212690325.1, 309 aa)
  a pyrimidine ribonucleoside + H2O = a pyrimidine nucleobase + D-ribose
Not found in this genome: NrdB (COG0208), NrdA (COG0209)

Pathway or system: Pyrimidine salvage.
